MapMan bin: DNA damage response > nucleotide excision repair (NER) > transcription-coupled nucleotide excision repair (TC-NER) > DNA repair factor (UVSSA)
Species: Lupinus albus
Database: MapMan bin assignment (PLAZA 5.0)
Identifier: 14.6.2.4
Parent bin: DNA damage response > nucleotide excision repair (NER) > transcription-coupled nucleotide excision repair (TC-NER)

Genes assigned to this bin (1):
- Lalb_Chr18g0044491
